Solute transport > carrier-mediated transport > MFS superfamily > small solute transporter (BT1)
Micromonas commoda, MapMan bin assignment (PLAZA 5.0)

Identifier: 24.2.2.5
Parent bin: Solute transport > carrier-mediated transport > MFS superfamily

Genes assigned to this bin (2):
- MCO07G546
- MCO11G178
